# Cell cycle organisation > mitosis and meiosis > meiotic recombination > meiotic double strand break initiation > accessory protein (PRD2/MEI4)

Organism: Brassica napus
Source: MapMan bin assignment (PLAZA 5.0)

Genes assigned to this bin (4):
- A10p15240
- C02p13780
- C09p49760
- A02p08130

Identifier: 13.3.5.2.3
Parent bin: Cell cycle organisation > mitosis and meiosis > meiotic recombination > meiotic double strand break initiation
